Glycerophospholipid metabolism in Clostridium paraputrificum ERR1022469 (part 2 of 2)
Subsystem of AGORA2 Clostridium paraputrificum ERR1022469, a genome-scale metabolic model of Clostridium paraputrificum ERR1022469, version 2.01. It holds 181 reactions and 52 genes.

reaction | equation | compartment | EC | gene rule | PMID
anteisoheptadecanoyl-Phosphatidylglycerophosphate phosphohydrolase | H2O + Phosphatidylglycerophosphate (14-methyl-hexadecanoyl, anteiso-C17) => Phosphatidylglycerol (14-methyl-hexadecanoyl, anteiso-C17) + phosphate | cytosol | 3.1.3.27 | ERR1022469.contigs.RAST.CDS.6533 or ERR1022469.contigs.RAST.CDS.1660 | -
anteisoheptadecanoyl-CDPdiacylglycerol-serine O-phosphatidyltransferase | CDP-1,2-dianteisoheptadecanoylglycerol (14-methyl-hexadecanoyl, anteiso-C17) + L-serine => CMP + H+ + Phosphatidylserine (14-methyl-hexadecanoyl, anteiso-C17) | cytosol | 2.7.8.8 | ERR1022469.contigs.RAST.CDS.3122 or ERR1022469.contigs.RAST.CDS.2568 or ERR1022469.contigs.RAST.CDS.6467 | -
anteisoheptadecanoyl-phosphatidylserine decarboxylase | H+ + Phosphatidylserine (14-methyl-hexadecanoyl, anteiso-C17) => CO2 + Phosphatidylethanolamine (14-methyl-hexadecanoyl, anteiso-C17) | cytosol | 4.1.1.65 | ERR1022469.contigs.RAST.CDS.3011 or ERR1022469.contigs.RAST.CDS.3330 | -
isotetradecanoyl-glycerol-3-phosphate O-acyltransferase | Glycerol 3-phosphate + H+ + fa1coa,Iso-C14:0 CoA Isotetradecanoyl-CoA => 1-isotetradecanoyl-sn-glycerol 3-phosphate (12-methyl-tridecanoyl, iso-C14) + CoA | cytosol | 2.3.1.15 | (ERR1022469.contigs.RAST.CDS.5658 or ERR1022469.contigs.RAST.CDS.7352) and ERR1022469.contigs.RAST.CDS.4881 | -
isotetradecanoyl-1-acylglycerol-3-phosphate O-acyltransferase | 1-isotetradecanoyl-sn-glycerol 3-phosphate (12-methyl-tridecanoyl, iso-C14) + fa1coa,Iso-C14:0 CoA Isotetradecanoyl-CoA => CoA + H+ + 1,2-diisotetradecanoyl-sn-glycerol 3-phosphate (12-methyl-tridecanoyl, iso-C14) | cytosol | 2.3.1.51 | ERR1022469.contigs.RAST.CDS.6457 or ERR1022469.contigs.RAST.CDS.6619 or ERR1022469.contigs.RAST.CDS.4603 or ERR1022469.contigs.RAST.CDS.4966 or ERR1022469.contigs.RAST.CDS.3113 | -
isotetradecanoyl-phosphatidate cytidylyltransferase | CTP + H+ + 1,2-diisotetradecanoyl-sn-glycerol 3-phosphate (12-methyl-tridecanoyl, iso-C14) => CDP-1,2-diisotetradecanoylglycerol (12-methyl-tridecanoyl, iso-C14) + Diphosphate | cytosol | 2.7.7.41 | ERR1022469.contigs.RAST.CDS.7327 or ERR1022469.contigs.RAST.CDS.5633 | -
isotetradecanoyl-CDPdiacylglycerolsn-glycerol-3-phosphate 3-phosphatidyltransferase | CDP-1,2-diisotetradecanoylglycerol (12-methyl-tridecanoyl, iso-C14) + Glycerol 3-phosphate => CMP + H+ + Phosphatidylglycerophosphate (12-methyltridecanoyl, iso-C14) | cytosol | 2.7.8.5 | ERR1022469.contigs.RAST.CDS.7305 or ERR1022469.contigs.RAST.CDS.5605 | -
isotetradecanoyl-Phosphatidylglycerophosphate phosphohydrolase | H2O + Phosphatidylglycerophosphate (12-methyltridecanoyl, iso-C14) => Phosphatidylglycerol (12-methyltridecanoyl, iso-C14) + phosphate | cytosol | 3.1.3.27 | ERR1022469.contigs.RAST.CDS.1660 or ERR1022469.contigs.RAST.CDS.6533 | -
isotetradecanoyl-CDPdiacylglycerol-serine O-phosphatidyltransferase | CDP-1,2-diisotetradecanoylglycerol (12-methyl-tridecanoyl, iso-C14) + L-serine => CMP + H+ + Phosphatidylserine (12-methyl-tridecanoyl, iso-C14) | cytosol | 2.7.8.8 | ERR1022469.contigs.RAST.CDS.6467 or ERR1022469.contigs.RAST.CDS.3122 or ERR1022469.contigs.RAST.CDS.2568 | -
isotetradecanoyl-phosphatidylserine decarboxylase | H+ + Phosphatidylserine (12-methyl-tridecanoyl, iso-C14) => CO2 + Phosphatidylethanolamine (12-methyl-tridecanoyl, iso-C14) | cytosol | 4.1.1.65 | ERR1022469.contigs.RAST.CDS.3330 or ERR1022469.contigs.RAST.CDS.3011 | -
isopentadecanoyl-glycerol-3-phosphate O-acyltransferase | Glycerol 3-phosphate + H+ + fa3coa,Iso-C15:0 CoA Isopentadecanoyl-CoA => 1-isopentadecanoyl-sn-glycerol 3-phosphate (13-methyl-tetradecanoyl, iso-C15) + CoA | cytosol | 2.3.1.15 | ERR1022469.contigs.RAST.CDS.4881 and (ERR1022469.contigs.RAST.CDS.5658 or ERR1022469.contigs.RAST.CDS.7352) | -
isopentadecanoyl-1-acylglycerol-3-phosphate O-acyltransferase | 1-isopentadecanoyl-sn-glycerol 3-phosphate (13-methyl-tetradecanoyl, iso-C15) + fa3coa,Iso-C15:0 CoA Isopentadecanoyl-CoA => CoA + H+ + 1,2-diisopentadecanoyl-sn-glycerol 3-phosphate (13-methyl-tetradecanoyl, iso-C15) | cytosol | 2.3.1.51 | ERR1022469.contigs.RAST.CDS.6619 or ERR1022469.contigs.RAST.CDS.6457 or ERR1022469.contigs.RAST.CDS.3113 or ERR1022469.contigs.RAST.CDS.4966 or ERR1022469.contigs.RAST.CDS.4603 | -
isopentadecanoyl-phosphatidate cytidylyltransferase | CTP + H+ + 1,2-diisopentadecanoyl-sn-glycerol 3-phosphate (13-methyl-tetradecanoyl, iso-C15) => CDP-1,2-diisopentadecanoylglycerol (13-methyl-tetradecanoyl, iso-C15) + Diphosphate | cytosol | 2.7.7.41 | ERR1022469.contigs.RAST.CDS.5633 or ERR1022469.contigs.RAST.CDS.7327 | -
isopentadecanoyl-CDPdiacylglycerolsn-glycerol-3-phosphate 3-phosphatidyltransferase | CDP-1,2-diisopentadecanoylglycerol (13-methyl-tetradecanoyl, iso-C15) + Glycerol 3-phosphate => CMP + H+ + Phosphatidylglycerophosphate (13-methyltetradecanoyl, iso-C15) | cytosol | 2.7.8.5 | ERR1022469.contigs.RAST.CDS.7305 or ERR1022469.contigs.RAST.CDS.5605 | -
isopentadecanoyl-Phosphatidylglycerophosphate phosphohydrolase | H2O + Phosphatidylglycerophosphate (13-methyltetradecanoyl, iso-C15) => Phosphatidylglycerol (13-methyltetradecanoyl, iso-C15) + phosphate | cytosol | 3.1.3.27 | ERR1022469.contigs.RAST.CDS.6533 or ERR1022469.contigs.RAST.CDS.1660 | -
isopentadecanoyl-CDPdiacylglycerol-serine O-phosphatidyltransferase | CDP-1,2-diisopentadecanoylglycerol (13-methyl-tetradecanoyl, iso-C15) + L-serine => CMP + H+ + Phosphatidylserine (13-methyl-tetradecanoyl, iso-C15) | cytosol | 2.7.8.8 | ERR1022469.contigs.RAST.CDS.2568 or ERR1022469.contigs.RAST.CDS.3122 or ERR1022469.contigs.RAST.CDS.6467 | -
isopentadecanoyl-phosphatidylserine decarboxylase | H+ + Phosphatidylserine (13-methyl-tetradecanoyl, iso-C15) => CO2 + Phosphatidylethanolamine (13-methyl-tetradecanoyl, iso-C15) | cytosol | 4.1.1.65 | ERR1022469.contigs.RAST.CDS.3011 or ERR1022469.contigs.RAST.CDS.3330 | -
isohexadecanoyl-glycerol-3-phosphate O-acyltransferase | Glycerol 3-phosphate + H+ + fa6coa,Iso-C16:0 CoA Isohexadecanoyl-CoA => 1-isohexadecanoyl-sn-glycerol 3-phosphate (14-methyl-pentadecanoyl, iso-C16) + CoA | cytosol | 2.3.1.15 | ERR1022469.contigs.RAST.CDS.4881 and (ERR1022469.contigs.RAST.CDS.7352 or ERR1022469.contigs.RAST.CDS.5658) | -
isohexadecanoyl-1-acylglycerol-3-phosphate O-acyltransferase | 1-isohexadecanoyl-sn-glycerol 3-phosphate (14-methyl-pentadecanoyl, iso-C16) + fa6coa,Iso-C16:0 CoA Isohexadecanoyl-CoA => CoA + H+ + 1,2-diisohexadecanoyl-sn-glycerol 3-phosphate (14-methyl-pentadecanoyl, iso-C16) | cytosol | 2.3.1.51 | ERR1022469.contigs.RAST.CDS.6457 or ERR1022469.contigs.RAST.CDS.6619 or ERR1022469.contigs.RAST.CDS.4966 or ERR1022469.contigs.RAST.CDS.4603 or ERR1022469.contigs.RAST.CDS.3113 | -
isohexadecanoyl-phosphatidate cytidylyltransferase | CTP + H+ + 1,2-diisohexadecanoyl-sn-glycerol 3-phosphate (14-methyl-pentadecanoyl, iso-C16) => CDP-1,2-diisohexadecanoylglycerol (14-methyl-pentadecanoyl, iso-C16) + Diphosphate | cytosol | 2.7.7.41 | ERR1022469.contigs.RAST.CDS.5633 or ERR1022469.contigs.RAST.CDS.7327 | -
isohexadecanoyl-CDPdiacylglycerolsn-glycerol-3-phosphate 3-phosphatidyltransferase | CDP-1,2-diisohexadecanoylglycerol (14-methyl-pentadecanoyl, iso-C16) + Glycerol 3-phosphate => CMP + H+ + Phosphatidylglycerophosphate (14-methylpentadecanoyl, iso-C16) | cytosol | 2.7.8.5 | ERR1022469.contigs.RAST.CDS.7305 or ERR1022469.contigs.RAST.CDS.5605 | -
isohexadecanoyl-Phosphatidylglycerophosphate phosphohydrolase | H2O + Phosphatidylglycerophosphate (14-methylpentadecanoyl, iso-C16) => Phosphatidylglycerol (14-methylpentadecanoyl, iso-C16) + phosphate | cytosol | 3.1.3.27 | ERR1022469.contigs.RAST.CDS.1660 or ERR1022469.contigs.RAST.CDS.6533 | -
isohexadecanoyl-CDPdiacylglycerol-serine O-phosphatidyltransferase | CDP-1,2-diisohexadecanoylglycerol (14-methyl-pentadecanoyl, iso-C16) + L-serine => CMP + H+ + Phosphatidylserine (14-methyl-pentadecanoyl, iso-C16) | cytosol | 2.7.8.8 | ERR1022469.contigs.RAST.CDS.6467 or ERR1022469.contigs.RAST.CDS.2568 or ERR1022469.contigs.RAST.CDS.3122 | -
isohexadecanoyl-phosphatidylserine decarboxylase | H+ + Phosphatidylserine (14-methyl-pentadecanoyl, iso-C16) => CO2 + Phosphatidylethanolamine (14-methyl-pentadecanoyl, iso-C16) | cytosol | 4.1.1.65 | ERR1022469.contigs.RAST.CDS.3330 or ERR1022469.contigs.RAST.CDS.3011 | -
isoheptadecanoyl-glycerol-3-phosphate O-acyltransferase | Glycerol 3-phosphate + fa11coa, Iso-C17:0 CoA Isoheptadecanoyl-CoA => 1-isoheptadecanoyl-sn-glycerol 3-phosphate (15-methyl-hexadecanoyl, iso-C17) + CoA | cytosol | 2.3.1.15 | (ERR1022469.contigs.RAST.CDS.7352 or ERR1022469.contigs.RAST.CDS.5658) and ERR1022469.contigs.RAST.CDS.4881 | -
isoheptadecanoyl-1-acylglycerol-3-phosphate O-acyltransferase | 1-isoheptadecanoyl-sn-glycerol 3-phosphate (15-methyl-hexadecanoyl, iso-C17) + fa11coa, Iso-C17:0 CoA Isoheptadecanoyl-CoA => CoA + 1,2-diisoheptadecanoyl-sn-glycerol 3-phosphate (15-methyl-hexadecanoyl, iso-C17) | cytosol | 2.3.1.51 | ERR1022469.contigs.RAST.CDS.4603 or ERR1022469.contigs.RAST.CDS.4966 or ERR1022469.contigs.RAST.CDS.3113 or ERR1022469.contigs.RAST.CDS.6457 or ERR1022469.contigs.RAST.CDS.6619 | -
isoheptadecanoyl-phosphatidate cytidylyltransferase | CTP + H+ + 1,2-diisoheptadecanoyl-sn-glycerol 3-phosphate (15-methyl-hexadecanoyl, iso-C17) => CDP-1,2-diisoheptadecanoylglycerol (15-methyl-hexadecanoyl, iso-C17) + Diphosphate | cytosol | 2.7.7.41 | ERR1022469.contigs.RAST.CDS.7327 or ERR1022469.contigs.RAST.CDS.5633 | -
isoheptadecanoyl-CDPdiacylglycerolsn-glycerol-3-phosphate 3-phosphatidyltransferase | CDP-1,2-diisoheptadecanoylglycerol (15-methyl-hexadecanoyl, iso-C17) + Glycerol 3-phosphate => CMP + H+ + Phosphatidylglycerophosphate (15-methyl-hexadecanoyl, iso-C17) | cytosol | 2.7.8.5 | ERR1022469.contigs.RAST.CDS.5605 or ERR1022469.contigs.RAST.CDS.7305 | -
isoheptadecanoyl-Phosphatidylglycerophosphate phosphohydrolase | H2O + Phosphatidylglycerophosphate (15-methyl-hexadecanoyl, iso-C17) => Phosphatidylglycerol (15-methyl-hexadecanoyl, iso-C17) + phosphate | cytosol | 3.1.3.27 | ERR1022469.contigs.RAST.CDS.6533 or ERR1022469.contigs.RAST.CDS.1660 | -
isoheptadecanoyl-CDPdiacylglycerol-serine O-phosphatidyltransferase | CDP-1,2-diisoheptadecanoylglycerol (15-methyl-hexadecanoyl, iso-C17) + L-serine => CMP + H+ + Phosphatidylserine (15-methyl-hexadecanoyl, iso-C17) | cytosol | 2.7.8.8 | ERR1022469.contigs.RAST.CDS.2568 or ERR1022469.contigs.RAST.CDS.3122 or ERR1022469.contigs.RAST.CDS.6467 | -
isoheptadecanoyl-phosphatidylserine decarboxylase | H+ + Phosphatidylserine (15-methyl-hexadecanoyl, iso-C17) => CO2 + Phosphatidylethanolamine (15-methyl-hexadecanoyl, iso-C17) | cytosol | 4.1.1.65 | ERR1022469.contigs.RAST.CDS.3330 or ERR1022469.contigs.RAST.CDS.3011 | -
glycerol-3-phosphate cytidylyltransferase | CTP + Glycerol 3-phosphate + H+ => CDPglycerol + Diphosphate | cytosol | 2.7.7.39 | ERR1022469.contigs.RAST.CDS.389 or ERR1022469.contigs.RAST.CDS.388 | -
Glycerol-3-Phosphate Dehydrogenase (NAD) | Glycerol 3-phosphate + NAD+ <=> Dihydroxyacetone phosphate + H+ + NADH | cytosol | 1.1.1.94 | ERR1022469.contigs.RAST.CDS.1962 or ERR1022469.contigs.RAST.CDS.5692 or ERR1022469.contigs.RAST.CDS.7388 | -
Alkaline Phosphatase | Dihydroxyacetone phosphate + H2O => glycerone + phosphate | cytosol | 3.1.3.1 | ERR1022469.contigs.RAST.CDS.6055 or ERR1022469.contigs.RAST.CDS.304 or ERR1022469.contigs.RAST.CDS.6007 | -
glycerol-3-phosphate dehydrogenase (NADP) | Glycerol 3-phosphate + NADP+ => Dihydroxyacetone phosphate + H+ + NADPH | cytosol | 1.1.1.94 | ERR1022469.contigs.RAST.CDS.7388 or ERR1022469.contigs.RAST.CDS.1962 or ERR1022469.contigs.RAST.CDS.5692 | -
Phosphatidylserine syntase (n-C14:0) | CDP-1,2-ditetradecanoylglycerol + L-serine => CMP + H+ + phosphatidylserine (ditetradecanoyl, n-C14:0) | cytosol | 2.7.8.8 | ERR1022469.contigs.RAST.CDS.6467 or ERR1022469.contigs.RAST.CDS.3122 or ERR1022469.contigs.RAST.CDS.2568 | -
Phosphatidylserine decarboxylase (n-C14:0) | H+ + phosphatidylserine (ditetradecanoyl, n-C14:0) => CO2 + phosphatidylethanolamine (ditetradecanoyl, n-C14:0) | cytosol | 4.1.1.65 | ERR1022469.contigs.RAST.CDS.3011 or ERR1022469.contigs.RAST.CDS.3330 | -
apolipoprotein N acyl transferase | Acetyl-CoA + H2O + 2,3,4,5-Tetrahydrodipicolinate <=> N Acetyl L 2 amino 6 oxopimelate + CoA | cytosol | 2.3.1.- | ERR1022469.contigs.RAST.CDS.4655 or ERR1022469.contigs.RAST.CDS.761 | -
diacylglycerol kinase (n-C12:0) | 1,2-Diacyl-sn-glycerol (didodecanoyl, n-C12:0) + ATP => ADP + H+ + 1,2-didodecanoyl-sn-glycerol 3-phosphate | cytosol | 2.7.1.107 | ERR1022469.contigs.RAST.CDS.6263 or ERR1022469.contigs.RAST.CDS.6101 | -
diacylglycerol kinase (n-C14:0) | 1,2-Diacyl-sn-glycerol (ditetradecanoyl, n-C14:0) + ATP => ADP + H+ + 1,2-ditetradecanoyl-sn-glycerol 3-phosphate | cytosol | 2.7.1.107 | ERR1022469.contigs.RAST.CDS.6263 or ERR1022469.contigs.RAST.CDS.6101 | -
diacylglycerol kinase (n-C14:1) | 1,2-Diacyl-sn-glycerol (ditetradec-7-enoyl, n-C14:1) + ATP => ADP + H+ + 1,2-ditetradec-7-enoyl-sn-glycerol 3-phosphate | cytosol | 2.7.1.107 | ERR1022469.contigs.RAST.CDS.6263 or ERR1022469.contigs.RAST.CDS.6101 | -
diacylglycerol kinase (n-C16:0) | 1,2-Diacyl-sn-glycerol (dihexadecanoyl, n-C16:0) + ATP => ADP + H+ + 1,2-dihexadecanoyl-sn-glycerol 3-phosphate | cytosol | 2.7.1.107 | ERR1022469.contigs.RAST.CDS.6101 or ERR1022469.contigs.RAST.CDS.6263 | -
diacylglycerol kinase (n-C16:1) | 1,2-Diacyl-sn-glycerol (dihexadec-9-enoyl, n-C16:1) + ATP => ADP + H+ + 1,2-dihexadec-9-enoyl-sn-glycerol 3-phosphate | cytosol | 2.7.1.107 | ERR1022469.contigs.RAST.CDS.6101 or ERR1022469.contigs.RAST.CDS.6263 | -
diacylglycerol kinase (n-C18:0) | 1,2-Diacyl-sn-glycerol (dioctadecanoyl, n-C18:0) + ATP => ADP + H+ + 1,2-dioctadecanoyl-sn-glycerol 3-phosphate | cytosol | 2.7.1.107 | ERR1022469.contigs.RAST.CDS.6263 or ERR1022469.contigs.RAST.CDS.6101 | -
diacylglycerol kinase (n-C18:1) | 1,2-Diacyl-sn-glycerol (dioctadec-11-enoyl, n-C18:1) + ATP => ADP + H+ + 1,2-dioctadec-11-enoyl-sn-glycerol 3-phosphate | cytosol | 2.7.1.107 | ERR1022469.contigs.RAST.CDS.6263 or ERR1022469.contigs.RAST.CDS.6101 | -
Glycerophosphodiester Phosphodiesterase (Glycerophosphocholine) | sn-Glycero-3-phosphocholine + H2O => Choline + Glycerol 3-phosphate + H+ | cytosol | 3.1.4.2, 3.1.4.46 | ERR1022469.contigs.RAST.CDS.4406 or ERR1022469.contigs.RAST.CDS.2384 | -
anteisoheptadecanoyl-Diacylglycerol kinase | 1,2-Dianteisoheptadecanoyl-sn-glycerol + ATP => ADP + H+ + 1,2-dianteisoheptadecanoyl-sn-glycerol 3-phosphate (14-methyl-hexadecanoyl, anteiso-C17) | cytosol | 2.7.1.107 | ERR1022469.contigs.RAST.CDS.6101 or ERR1022469.contigs.RAST.CDS.6263 | -
anteisopentadecanoyl-Diacylglycerol kinase | 1,2-Dianteisopentadecanoyl-sn-glycerol + ATP => ADP + H+ + 1,2-dianteisopentadecanoyl-sn-glycerol 3-phosphate (12-methyl-tetradecanoyl, anteiso-C15) | cytosol | 2.7.1.107 | ERR1022469.contigs.RAST.CDS.6263 or ERR1022469.contigs.RAST.CDS.6101 | -
isoheptadecanoyl-Diacylglycerol kinase | 1,2-Diisoheptadecanoyl-sn-glycerol + ATP => ADP + H+ + 1,2-diisoheptadecanoyl-sn-glycerol 3-phosphate (15-methyl-hexadecanoyl, iso-C17) | cytosol | 2.7.1.107 | ERR1022469.contigs.RAST.CDS.6101 or ERR1022469.contigs.RAST.CDS.6263 | -
isohexadecanoyl-Diacylglycerol kinase | 1,2-Diisohexadecanoyl-sn-glycerol + ATP => ADP + H+ + 1,2-diisohexadecanoyl-sn-glycerol 3-phosphate (14-methyl-pentadecanoyl, iso-C16) | cytosol | 2.7.1.107 | ERR1022469.contigs.RAST.CDS.6101 or ERR1022469.contigs.RAST.CDS.6263 | -
isopentadecanoyl-Diacylglycerol kinase | 1,2-Diisopentadecanoyl-sn-glycerol + ATP => ADP + H+ + 1,2-diisopentadecanoyl-sn-glycerol 3-phosphate (13-methyl-tetradecanoyl, iso-C15) | cytosol | 2.7.1.107 | ERR1022469.contigs.RAST.CDS.6101 or ERR1022469.contigs.RAST.CDS.6263 | -
isotetradecanoyl-Diacylglycerol kinase | 1,2-Diisotetradecanoyl-sn-glycerol + ATP => ADP + H+ + 1,2-diisotetradecanoyl-sn-glycerol 3-phosphate (12-methyl-tridecanoyl, iso-C14) | cytosol | 2.7.1.107 | ERR1022469.contigs.RAST.CDS.6101 or ERR1022469.contigs.RAST.CDS.6263 | -
Lysophospholipase L1 (2-acylglycerophosphoethanolamine, n-C12:0) | 1-Acyl-sn-glycero-3-phosphoethanolamine (n-C12:0) + H2O => laurate + sn-Glycero-3-phosphoethanolamine + H+ | cytosol | 3.1.1.5 | ERR1022469.contigs.RAST.CDS.720 or (ERR1022469.contigs.RAST.CDS.4033 or ERR1022469.contigs.RAST.CDS.3898) | -
Glycerophosphodiester phosphodiesterase (Glycerophosphoethanolamine) | sn-Glycero-3-phosphoethanolamine + H2O => Ethanolamine + Glycerol 3-phosphate + H+ | cytosol | 3.1.4.46 | ERR1022469.contigs.RAST.CDS.2384 or ERR1022469.contigs.RAST.CDS.4406 | -
Lysophospholipase L1 (2-acylglycerophosphoethanolamine, n-C14:0) | 1-Acyl-sn-glycero-3-phosphoethanolamine (n-C14:0) + H2O => sn-Glycero-3-phosphoethanolamine + H+ + tetradecanoate (n-C14:0) | cytosol | 3.1.1.5 | ERR1022469.contigs.RAST.CDS.720 or (ERR1022469.contigs.RAST.CDS.3898 or ERR1022469.contigs.RAST.CDS.4033) | -
Lysophospholipase L1 (2-acylglycerophosphoethanolamine, n-C14:1) | 1-Acyl-sn-glycero-3-phosphoethanolamine (n-C14:1) + H2O => sn-Glycero-3-phosphoethanolamine + H+ + tetradecenoate (n-C14:1) | cytosol | 3.1.1.5 | ERR1022469.contigs.RAST.CDS.720 or (ERR1022469.contigs.RAST.CDS.4033 or ERR1022469.contigs.RAST.CDS.3898) | -
Lysophospholipase L1 (2-acylglycerophosphoethanolamine, n-C16:0) | 1-Acyl-sn-glycero-3-phosphoethanolamine (n-C16:0) + H2O => sn-Glycero-3-phosphoethanolamine + H+ + Hexadecanoate (n-C16:0) | cytosol | 3.1.1.5 | ERR1022469.contigs.RAST.CDS.720 or (ERR1022469.contigs.RAST.CDS.3898 or ERR1022469.contigs.RAST.CDS.4033) | -
Lysophospholipase L1 (2-acylglycerophosphoethanolamine, n-C16:1) | 1-Acyl-sn-glycero-3-phosphoethanolamine (n-C16:1) + H2O => sn-Glycero-3-phosphoethanolamine + H+ + Hexadecenoate (n-C16:1) | cytosol | 3.1.1.5 | ERR1022469.contigs.RAST.CDS.720 or (ERR1022469.contigs.RAST.CDS.3898 or ERR1022469.contigs.RAST.CDS.4033) | -
Lysophospholipase L1 (2-acylglycerophosphoethanolamine, n-C18:0) | 1-Acyl-sn-glycero-3-phosphoethanolamine (n-C18:0) + H2O => sn-Glycero-3-phosphoethanolamine + H+ + octadecanoate (n-C18:0) | cytosol | 3.1.1.5 | ERR1022469.contigs.RAST.CDS.720 or (ERR1022469.contigs.RAST.CDS.3898 or ERR1022469.contigs.RAST.CDS.4033) | -
Lysophospholipase L1 (2-acylglycerophosphoethanolamine, n-C18:1) | 1-Acyl-sn-glycero-3-phosphoethanolamine (n-C18:1) + H2O => sn-Glycero-3-phosphoethanolamine + H+ + octadecenoate (n-C18:1) | cytosol | 3.1.1.5 | ERR1022469.contigs.RAST.CDS.720 or (ERR1022469.contigs.RAST.CDS.3898 or ERR1022469.contigs.RAST.CDS.4033) | -
Lysophospholipase L1 (2-acylglycerophosphoglycerol, n-C12:0) | 1-Acyl-sn-glycero-3-phosphoglycerol (n-C12:0) + H2O => laurate + Glycerophosphoglycerol + H+ | cytosol | 3.1.1.5 | ERR1022469.contigs.RAST.CDS.720 or (ERR1022469.contigs.RAST.CDS.4033 or ERR1022469.contigs.RAST.CDS.3898) | -
Glycerophosphodiester phosphodiesterase (Glycerophosphoglycerol) | Glycerophosphoglycerol + H2O => Glycerol 3-phosphate + Glycerol + H+ | cytosol | 3.1.4.46 | ERR1022469.contigs.RAST.CDS.4406 or ERR1022469.contigs.RAST.CDS.2384 | -
Lysophospholipase L1 (2-acylglycerophosphoglycerol, n-C14:0) | 1-Acyl-sn-glycero-3-phosphoglycerol (n-C14:0) + H2O => Glycerophosphoglycerol + H+ + tetradecanoate (n-C14:0) | cytosol | 3.1.1.5 | ERR1022469.contigs.RAST.CDS.720 or (ERR1022469.contigs.RAST.CDS.3898 or ERR1022469.contigs.RAST.CDS.4033) | -
Lysophospholipase L1 (2-acylglycerophosphoglycerol, n-C14:1) | 1-Acyl-sn-glycero-3-phosphoglycerol (n-C14:1) + H2O => Glycerophosphoglycerol + H+ + tetradecenoate (n-C14:1) | cytosol | 3.1.1.5 | ERR1022469.contigs.RAST.CDS.720 or (ERR1022469.contigs.RAST.CDS.3898 or ERR1022469.contigs.RAST.CDS.4033) | -
Lysophospholipase L1 (2-acylglycerophosphoglycerol, n-C16:0) | 1-Acyl-sn-glycero-3-phosphoglycerol (n-C16:0) + H2O => Glycerophosphoglycerol + H+ + Hexadecanoate (n-C16:0) | cytosol | 3.1.1.5 | ERR1022469.contigs.RAST.CDS.720 or (ERR1022469.contigs.RAST.CDS.4033 or ERR1022469.contigs.RAST.CDS.3898) | -
Lysophospholipase L1 (2-acylglycerophosphoglycerol, n-C16:1) | 1-Acyl-sn-glycero-3-phosphoglycerol (n-C16:1) + H2O => Glycerophosphoglycerol + H+ + Hexadecenoate (n-C16:1) | cytosol | 3.1.1.5 | ERR1022469.contigs.RAST.CDS.720 or (ERR1022469.contigs.RAST.CDS.3898 or ERR1022469.contigs.RAST.CDS.4033) | -
Lysophospholipase L1 (2-acylglycerophosphoglycerol, n-C18:0) | 1-Acyl-sn-glycero-3-phosphoglycerol (n-C18:0) + H2O => Glycerophosphoglycerol + H+ + octadecanoate (n-C18:0) | cytosol | 3.1.1.5 | ERR1022469.contigs.RAST.CDS.720 or (ERR1022469.contigs.RAST.CDS.4033 or ERR1022469.contigs.RAST.CDS.3898) | -
Lysophospholipase L1 (2-acylglycerophosphoglycerol, n-C18:1) | 1-Acyl-sn-glycero-3-phosphoglycerol (n-C18:1) + H2O => Glycerophosphoglycerol + H+ + octadecenoate (n-C18:1) | cytosol | 3.1.1.5 | ERR1022469.contigs.RAST.CDS.720 or (ERR1022469.contigs.RAST.CDS.4033 or ERR1022469.contigs.RAST.CDS.3898) | -
Lysophospholipase L2 (2-acylglycerophosphotidate, n-C12:0) | 2-dodecanoyl-sn-glycerol 3-phosphate + H2O => laurate + Glycerol 3-phosphate + 2 H+ | cytosol | 3.1.1.5 | ERR1022469.contigs.RAST.CDS.720 or (ERR1022469.contigs.RAST.CDS.4033 or ERR1022469.contigs.RAST.CDS.3898) | -
Lysophospholipase L2 (2-acylglycerophosphotidate, n-C14:0) | 2-tetradecanoyl-sn-glycerol 3-phosphate + H2O => Glycerol 3-phosphate + 2 H+ + tetradecanoate (n-C14:0) | cytosol | 3.1.1.5 | ERR1022469.contigs.RAST.CDS.720 or (ERR1022469.contigs.RAST.CDS.3898 or ERR1022469.contigs.RAST.CDS.4033) | -
Lysophospholipase L2 (2-acylglycerophosphotidate, n-C14:1) | 2-tetradec-7-enoyl-sn-glycerol 3-phosphate + H2O => Glycerol 3-phosphate + 2 H+ + tetradecenoate (n-C14:1) | cytosol | 3.1.1.5 | ERR1022469.contigs.RAST.CDS.720 or (ERR1022469.contigs.RAST.CDS.3898 or ERR1022469.contigs.RAST.CDS.4033) | -
Lysophospholipase L2 (2-acylglycerophosphotidate, n-C16:0) | 2-hexadecanoyl-sn-glycerol 3-phosphate + H2O => Glycerol 3-phosphate + 2 H+ + Hexadecanoate (n-C16:0) | cytosol | 3.1.1.5 | ERR1022469.contigs.RAST.CDS.720 or (ERR1022469.contigs.RAST.CDS.4033 or ERR1022469.contigs.RAST.CDS.3898) | -
Lysophospholipase L2 (2-acylglycerophosphotidate, n-C16:1) | 2-hexadec-9-enoyl-sn-glycerol 3-phosphate + H2O => Glycerol 3-phosphate + 2 H+ + Hexadecenoate (n-C16:1) | cytosol | 3.1.1.5 | ERR1022469.contigs.RAST.CDS.720 or (ERR1022469.contigs.RAST.CDS.4033 or ERR1022469.contigs.RAST.CDS.3898) | -
Lysophospholipase L2 (2-acylglycerophosphotidate, n-C18:0) | 2-octadecanoyl-sn-glycerol 3-phosphate + H2O => Glycerol 3-phosphate + 2 H+ + octadecanoate (n-C18:0) | cytosol | 3.1.1.5 | ERR1022469.contigs.RAST.CDS.720 or (ERR1022469.contigs.RAST.CDS.4033 or ERR1022469.contigs.RAST.CDS.3898) | -
Lysophospholipase L2 (2-acylglycerophosphotidate, n-C18:1) | 2-octadec-11-enoyl-sn-glycerol 3-phosphate + H2O => Glycerol 3-phosphate + 2 H+ + octadecenoate (n-C18:1) | cytosol | 3.1.1.5 | ERR1022469.contigs.RAST.CDS.720 or (ERR1022469.contigs.RAST.CDS.3898 or ERR1022469.contigs.RAST.CDS.4033) | -
Lysophospholipase L2 (2-acylglycerophosphoethanolamine, n-C12:0) | 2-Acyl-sn-glycero-3-phosphoethanolamine (n-C12:0) + H2O => laurate + sn-Glycero-3-phosphoethanolamine + H+ | cytosol | 3.1.1.5 | ERR1022469.contigs.RAST.CDS.720 or (ERR1022469.contigs.RAST.CDS.4033 or ERR1022469.contigs.RAST.CDS.3898) | -
Lysophospholipase L2 (2-acylglycerophosphoethanolamine, n-C14:0) | 2-Acyl-sn-glycero-3-phosphoethanolamine (n-C14:0) + H2O => sn-Glycero-3-phosphoethanolamine + H+ + tetradecanoate (n-C14:0) | cytosol | 3.1.1.5 | ERR1022469.contigs.RAST.CDS.720 or (ERR1022469.contigs.RAST.CDS.3898 or ERR1022469.contigs.RAST.CDS.4033) | -
Lysophospholipase L2 (2-acylglycerophosphoethanolamine, n-C14:1) | 2-Acyl-sn-glycero-3-phosphoethanolamine (n-C14:1) + H2O => sn-Glycero-3-phosphoethanolamine + H+ + tetradecenoate (n-C14:1) | cytosol | 3.1.1.5 | ERR1022469.contigs.RAST.CDS.720 or (ERR1022469.contigs.RAST.CDS.4033 or ERR1022469.contigs.RAST.CDS.3898) | -
Lysophospholipase L2 (2-acylglycerophosphoethanolamine, n-C16:0) | 2-Acyl-sn-glycero-3-phosphoethanolamine (n-C16:0) + H2O => sn-Glycero-3-phosphoethanolamine + H+ + Hexadecanoate (n-C16:0) | cytosol | 3.1.1.5 | ERR1022469.contigs.RAST.CDS.720 or (ERR1022469.contigs.RAST.CDS.4033 or ERR1022469.contigs.RAST.CDS.3898) | -
Lysophospholipase L2 (2-acylglycerophosphoethanolamine, n-C16:1) | 2-Acyl-sn-glycero-3-phosphoethanolamine (n-C16:1) + H2O => sn-Glycero-3-phosphoethanolamine + H+ + Hexadecenoate (n-C16:1) | cytosol | 3.1.1.5 | ERR1022469.contigs.RAST.CDS.720 or (ERR1022469.contigs.RAST.CDS.4033 or ERR1022469.contigs.RAST.CDS.3898) | -
Lysophospholipase L2 (2-acylglycerophosphoethanolamine, n-C18:0) | 2-Acyl-sn-glycero-3-phosphoethanolamine (n-C18:0) + H2O => sn-Glycero-3-phosphoethanolamine + H+ + octadecanoate (n-C18:0) | cytosol | 3.1.1.5 | ERR1022469.contigs.RAST.CDS.720 or (ERR1022469.contigs.RAST.CDS.4033 or ERR1022469.contigs.RAST.CDS.3898) | -
Lysophospholipase L2 (2-acylglycerophosphoethanolamine, n-C18:1) | 2-Acyl-sn-glycero-3-phosphoethanolamine (n-C18:1) + H2O => sn-Glycero-3-phosphoethanolamine + H+ + octadecenoate (n-C18:1) | cytosol | 3.1.1.5 | ERR1022469.contigs.RAST.CDS.720 or (ERR1022469.contigs.RAST.CDS.4033 or ERR1022469.contigs.RAST.CDS.3898) | -
Lysophospholipase L2 (2-acylglycerophosphoglycerol, n-C12:0) | 2-Acyl-sn-glycero-3-phosphoglycerol (n-C12:0) + H2O => laurate + Glycerophosphoglycerol + H+ | cytosol | 3.1.1.5 | ERR1022469.contigs.RAST.CDS.720 or (ERR1022469.contigs.RAST.CDS.4033 or ERR1022469.contigs.RAST.CDS.3898) | -
Lysophospholipase L2 (2-acylglycerophosphoglycerol, n-C14:0) | 2-Acyl-sn-glycero-3-phosphoglycerol (n-C14:0) + H2O => Glycerophosphoglycerol + H+ + tetradecanoate (n-C14:0) | cytosol | 3.1.1.5 | ERR1022469.contigs.RAST.CDS.720 or (ERR1022469.contigs.RAST.CDS.4033 or ERR1022469.contigs.RAST.CDS.3898) | -
Lysophospholipase L2 (2-acylglycerophosphoglycerol, n-C14:1) | 2-Acyl-sn-glycero-3-phosphoglycerol (n-C14:1) + H2O => Glycerophosphoglycerol + H+ + tetradecenoate (n-C14:1) | cytosol | 3.1.1.5 | ERR1022469.contigs.RAST.CDS.720 or (ERR1022469.contigs.RAST.CDS.3898 or ERR1022469.contigs.RAST.CDS.4033) | -
Lysophospholipase L2 (2-acylglycerophosphoglycerol, n-C16:0) | 2-Acyl-sn-glycero-3-phosphoglycerol (n-C16:0) + H2O => Glycerophosphoglycerol + H+ + Hexadecanoate (n-C16:0) | cytosol | 3.1.1.5 | ERR1022469.contigs.RAST.CDS.720 or (ERR1022469.contigs.RAST.CDS.4033 or ERR1022469.contigs.RAST.CDS.3898) | -
Lysophospholipase L2 (2-acylglycerophosphoglycerol, n-C16:1) | 2-Acyl-sn-glycero-3-phosphoglycerol (n-C16:1) + H2O => Glycerophosphoglycerol + H+ + Hexadecenoate (n-C16:1) | cytosol | 3.1.1.5 | ERR1022469.contigs.RAST.CDS.720 or (ERR1022469.contigs.RAST.CDS.4033 or ERR1022469.contigs.RAST.CDS.3898) | -
Lysophospholipase L2 (2-acylglycerophosphoglycerol, n-C18:0) | 2-Acyl-sn-glycero-3-phosphoglycerol (n-C18:0) + H2O => Glycerophosphoglycerol + H+ + octadecanoate (n-C18:0) | cytosol | 3.1.1.5 | ERR1022469.contigs.RAST.CDS.720 or (ERR1022469.contigs.RAST.CDS.4033 or ERR1022469.contigs.RAST.CDS.3898) | -
Lysophospholipase L2 (2-acylglycerophosphoglycerol, n-C18:1) | 2-Acyl-sn-glycero-3-phosphoglycerol (n-C18:1) + H2O => Glycerophosphoglycerol + H+ + octadecenoate (n-C18:1) | cytosol | 3.1.1.5 | ERR1022469.contigs.RAST.CDS.720 or (ERR1022469.contigs.RAST.CDS.4033 or ERR1022469.contigs.RAST.CDS.3898) | -